Organism: Rattus norvegicus (translated from human by orthology)

Regulation collected from pathway and interaction resources:
1. Phosphorylation at Ser169 by Cdk5 [PhosphoSite]
2. Phosphorylation at Ser180 by Cdk5 [PhosphoSite]

Target: Rab3il1
Identifier: Q99NH3
Protein name: Guanine nucleotide exchange factor for Rab-3A